Brast04G094200 targets
Brachypodium stacei, PlantRegMap

Method: promoter motif matches that lie in conserved elements or pass the FunTFBS conservation filter

Targets with a functional binding site (FunTFBS) (18):
Brast01G023100, Brast01G084900, Brast01G291400, Brast01G354900, Brast02G155100, Brast02G228900, Brast02G323600, Brast03G125100, Brast04G033700, Brast04G119200, Brast04G259700, Brast04G273000, Brast05G143300, Brast05G206900, Brast06G111600, Brast08G126000, Brast08G169700, Brast09G194400

Targets with a motif in a conserved element (43):
Brast10G046400, Brast01G082400, Brast01G363700, Brast03G261600, Brast04G158500, Brast03G161900, Brast01G103800, Brast04G328800, Brast06G065700, Brast10G017900, Brast02G236000, Brast06G070200, Brast04G076300, Brast02G372900, Brast04G262600, Brast05G179900, Brast10G084900, Brast01G185700, Brast10G086000, Brast01G311400, Brast03G261800, Brast04G231300, Brast02G032700, Brast04G331300, Brast02G307000,
Brast01G036300, Brast04G007000, Brast05G163100, Brast06G076000, Brast05G059200, Brast02G228800, Brast04G179200, Brast05G260900, Brast08G191600, Brast09G193500, Brast01G381500, Brast04G193600, Brast05G148300, Brast02G230200, Brast01G060200, Brast04G246900, Brast03G011800, Brast07G174100
